Organism: Coffea canephora
Source: MapMan bin assignment (PLAZA 5.0)

Genes assigned to this bin (1):
- Cc11_g00150

MapMan bin: Protein biosynthesis > ribosome biogenesis > rRNA biosynthesis > rRNA transcription > rDNA chromatin transcription factor (NCL)
Identifier: 17.1.1.1.1
Parent bin: Protein biosynthesis > ribosome biogenesis > rRNA biosynthesis > rRNA transcription
